Organism: Canis familiaris

Inferred computationally, by protein orthology, from the curated human pathway; names of forms and residue numbers follow that pathway's proteins.

Steps:

Reaction 1: p-S295-PDE3B hydrolyses cAMP to AMP
Reaction: cAMP + H2O => AMP
Compartment: cytosol
Catalyst: phospho-PDE3B, 3',5'-cyclic-nucleotide phosphodiesterase activity (EC 3.1.4.17)
Where:
  cAMP = 3',5'-cyclic AMP(1-)
  phospho-PDE3B: with O-phospho-L-serine at 295
References, PMID: 8562305, 26031333, 22001403, 9102399

Members (1): PDE3B

Name of the pathway: PDE3B signalling
Reactome R-CFA-165160

Parent pathway: PKB-mediated events

References, PMID: 28431241